1,6-anhydro-N-acetylmuramate degradation in Rodentibacter ratti

Class: Amino-sugar metabolism. Proteins placed by automatic annotation (unreviewed entries).

Member: anhydro-N-acetylmuramic acid kinase (EC 2.7.1.170). Genes: anmK (BKG92_00730, A0A1V3L2P0)
  1,6-anhydro-N-acetyl-beta-muramate + ATP + H2O = N-acetyl-D-muramate 6-phosphate + ADP + H(+) [RHEA:24952]
Member: N-acetylmuramic acid 6-phosphate etherase (EC 4.2.1.126). Genes: murQ (BKG92_03455, A0A1V3L0A3)
  N-acetyl-D-muramate 6-phosphate + H2O = N-acetyl-D-glucosamine 6-phosphate + (R)-lactate [RHEA:26410]
